# Bacterial secretion system - Alcanivorax sp. ALC70
KEGG pathway alca03070
Organism: Alcanivorax sp. ALC70 (Prokaryotes > Bacteria > other Gammaproteobacteria > Alcanivorax)
The steps and any description are KEGG's general ones. This genome's genes are matched to them by orthology.
Class: Environmental Information Processing > Membrane transport

[Genes]
tolC_2 (ASALC70_02887): Outer membrane protein TolC [K12340]
xcpQ (ASALC70_01449): Type II secretion system protein D [K02453]
ASALC70_00587: hypothetical protein [K02452]
epsC (ASALC70_01451): Type II secretion system protein C [K02452]
epsF_1 (ASALC70_00011): Type II secretion system protein F [K02455]
epsF_4 (ASALC70_04497): Type II secretion system protein F [K02455]
xcpT_1 (ASALC70_00012): Type II secretion system protein G [K02456]
xcpT_3 (ASALC70_04498): Type II secretion system protein G [K02456]
ASALC70_04499: hypothetical protein [K02457]
ASALC70_00014: hypothetical protein [K02458]
ASALC70_04500: hypothetical protein [K02458]
xcpW_1 (ASALC70_00015): Type II secretion system protein J [K02459]
xcpW_2 (ASALC70_04501): Type II secretion system protein J [K02459]
ASALC70_00016: hypothetical protein [K02460]
ASALC70_00017: hypothetical protein [K02461]
epsM_1 (ASALC70_00018): Type II secretion system protein M [K02462]
epsE_1 (ASALC70_00010): Type II secretion system protein E [K02454; EC 7.4.2.8]
epsE_4 (ASALC70_04496): Type II secretion system protein E [K02454; EC 7.4.2.8]
epsE_3 (ASALC70_02801): Type II secretion system protein E [K02454; EC 7.4.2.8]
mzrA (ASALC70_01302): Modulator protein MzrA [K03072]
ASALC70_01300: hypothetical protein [K03074]
secE (ASALC70_01507): Protein translocase subunit SecE [K03073]
secG (ASALC70_01581): Protein-export membrane protein SecG [K03075]
secY_2 (ASALC70_01472): Protein translocase subunit SecY [K03076]
ASALC70_01303: hypothetical protein [K03210]
yidC (ASALC70_02387): Membrane protein insertase YidC [K03217]
secA (ASALC70_01135): Protein translocase subunit SecA [K03070; EC 7.4.2.8]
ftsY_1 (ASALC70_02133): Signal recognition particle receptor FtsY [K03110]
secB (ASALC70_01750): Protein-export protein SecB [K03071]
ffh (ASALC70_03645): Signal recognition particle protein [K03106; EC 3.6.5.4]
tatA (ASALC70_01721): Sec-independent protein translocase protein TatA [K03116]
tatB (ASALC70_01722): Sec-independent protein translocase protein TatB [K03117]
tatC_1 (ASALC70_01723): Sec-independent protein translocase protein TatC [K03118]
